5-phospho-alpha-D-ribose 1-diphosphate biosynthesis in Paenibacillus typhae

Class: Metabolic intermediate biosynthesis. Proteins placed by automatic annotation (unreviewed entries).

Sub-pathway: 5-phospho-alpha-D-ribose 1-diphosphate from D-ribose 5-phosphate (route I)
Step 1 of 1: ribose-phosphate diphosphokinase (EC 2.7.6.1). Genes: prs (SAMN05216192_13239, A0A1G8ZDM5)
  D-ribose 5-phosphate + ATP = 5-phospho-alpha-D-ribose 1-diphosphate + AMP + H(+) [RHEA:15609]

Not placed at a step:
Member: phosphopentomutase (EC 5.4.2.7). Genes: deoB (SAMN05216192_15516, A0A1G9EU28)
  2-deoxy-alpha-D-ribose 1-phosphate = 2-deoxy-D-ribose 5-phosphate [RHEA:27658]
  alpha-D-ribose 1-phosphate = D-ribose 5-phosphate [RHEA:18793]
